Fatty acid biosynthesis in Thermaerobacter marianensis DSM 12885

Class: Lipid metabolism. Proteins placed by automatic annotation (unreviewed entries).

Member: beta-ketoacyl-[acyl-carrier-protein] synthase III (EC 2.3.1.180); branched-chain beta-ketoacyl-[acyl-carrier-protein] synthase (EC 2.3.1.300). Genes: fabH (Tmar_0947, E6SJD2)
  malonyl-[ACP] + acetyl-CoA + H(+) = 3-oxobutanoyl-[ACP] + CO2 + CoA [RHEA:12080]
  2-methylpropanoyl-CoA + malonyl-[ACP] + H(+) = 4-methyl-3-oxopentanoyl-[ACP] + CO2 + CoA [RHEA:42268]
  3-methylbutanoyl-CoA + malonyl-[ACP] + H(+) = 5-methyl-3-oxohexanoyl-[ACP] + CO2 + CoA [RHEA:42272]
  (2S)-2-methylbutanoyl-CoA + malonyl-[ACP] + H(+) = (4S)-4-methyl-3-oxohexanoyl-[ACP] + CO2 + CoA [RHEA:42276]
Member: 3-oxoacyl-[acyl-carrier-protein] reductase (EC 1.1.1.100). Genes: Tmar_0949 (E6SJD4)
  a (3R)-hydroxyacyl-[ACP] + NADP(+) = a 3-oxoacyl-[ACP] + NADPH + H(+) [RHEA:17397]
Member: beta-ketoacyl-[acyl-carrier-protein] synthase I (EC 2.3.1.41); beta-ketoacyl-[acyl-carrier-protein] synthase II (EC 2.3.1.179). Genes: Tmar_0951 (E6SJD6)
  a fatty acyl-[ACP] + malonyl-[ACP] + H(+) = a 3-oxoacyl-[ACP] + holo-[ACP] + CO2 [RHEA:22836]
  (9Z)-hexadecenoyl-[ACP] + malonyl-[ACP] + H(+) = 3-oxo-(11Z)-octadecenoyl-[ACP] + holo-[ACP] + CO2 [RHEA:55040]
Other members. Genes: acpP (Tmar_0950, E6SJD5)
